Organism: Ruania alba. Proteins placed by automatic annotation (unreviewed entries).

Member. Genes: SAMN04488554_1398 (A0A1H5FPZ2)
  a CDP-1,2-diacyl-sn-glycerol + 1D-myo-inositol 3-phosphate = a 1,2-diacyl-sn-glycero-3-phospho-(1D-myo-inositol-3-phosphate) + CMP + H(+) [RHEA:60504]
  1,2-di-(9Z-octadecenoyl)-sn-glycero-3-cytidine-5'-diphosphate + 1D-myo-inositol 3-phosphate = 1,2-di-(9Z-octadecenoyl)-sn-glycero-3-phospho-(1D-myo-inositol-3-phosphate) + CMP + H(+) [RHEA:61216]

Pathway: phosphatidylinositol phosphate biosynthesis (phospholipid metabolism) in Ruania alba.
